Organism: Drosophila mojavensis. Proteins placed by automatic annotation (unreviewed entries).

Sub-pathway: L-glutamate 5-semialdehyde from L-glutamate
Step 2 of 2: glutamate-5-semialdehyde dehydrogenase (EC 1.2.1.41); glutamate 5-kinase (EC 2.7.2.11). Genes: Dmoj\GI13568 (Dmoj_GI13568, B4L010)
  L-glutamate 5-semialdehyde + phosphate + NADP(+) = L-glutamyl 5-phosphate + NADPH + H(+) [RHEA:19541]
  L-glutamate + ATP = L-glutamyl 5-phosphate + ADP [RHEA:14877]

Sub-pathway: L-glutamate 5-semialdehyde from L-ornithine
Step 1 of 1: ornithine aminotransferase (EC 2.6.1.13). Genes: Dmoj\GI13506 (Dmoj_GI13506, B4KZA9)
  a 2-oxocarboxylate + L-ornithine = L-glutamate 5-semialdehyde + an L-alpha-amino acid [RHEA:13877]

Sub-pathway: L-proline from L-glutamate 5-semialdehyde
Step 1 of 1: pyrroline-5-carboxylate reductase (EC 1.5.1.2). Genes: Dmoj\GI24792 (Dmoj_GI24792, B4K7N1)
  L-proline + NAD(+) = (S)-1-pyrroline-5-carboxylate + NADH + 2 H(+) [RHEA:14105]
  L-proline + NADP(+) = (S)-1-pyrroline-5-carboxylate + NADPH + 2 H(+) [RHEA:14109]
Step 1 of 1: pyrroline-5-carboxylate reductase (EC 1.5.1.2). Genes: Dmoj\GI23448 (Dmoj_GI23448, B4K7A8)
  L-proline + NADP(+) = (S)-1-pyrroline-5-carboxylate + NADPH + 2 H(+) [RHEA:14109]
  L-proline + NAD(+) = (S)-1-pyrroline-5-carboxylate + NADH + 2 H(+) [RHEA:14105]

Pathway: L-proline biosynthesis (amino-acid biosynthesis) in Drosophila mojavensis.
